Carbohydrate metabolism > gluconeogenesis > phosphoenolpyruvate carboxykinase
Cenchrus purpureus, MapMan bin assignment (PLAZA 5.0)

Identifier: 3.10.1
Parent bin: Carbohydrate metabolism > gluconeogenesis

Genes assigned to this bin (3):
- GWHGAORA001414
- GWHGAORA026975
- GWHGAORA055339
